A KEGG organism pathway
Organism: Methylorubrum extorquens DM4 (Prokaryotes > Bacteria > Alphaproteobacteria > Methylorubrum)
Derived from the reference map by orthology, which does not show that the pathway is active here.

Interactions and regulation (reference wiring, genes placed by orthology):
iscS activates sseA.
iscS activates METDI1045 [tusA].
moaD binds moeB.
moaD activates moaE.
iscS activates moeB.

Genes:
iscS (METDI4968): cysteine desulfurase (tRNA sulfurtransferase), PLP-dependent [K04487; EC 2.8.1.7]
sseA (METDI3301): 3-mercaptopyruvate sulfurtransferase [K01011; EC 2.8.1.1, 2.8.1.2]
METDI1045: putative sulfurtransferase tusA [K04085; EC 2.8.1.-]
trmU (METDI5091): tRNA (5-methylaminomethyl-2-thiouridylate)-methyltransferase [K00566; EC 2.8.1.13]
moaE (METDI2169): molybdopterin synthase, large subunit [K03635; EC 2.8.1.12]
moaA (METDI3409): molybdenum biosynthetic protein A [K03639; EC 4.1.99.22]
moaD (METDI3645): molybdopterin converting factor, subunit 1 [K03636]
moeB (METDI2300): molybdopterin synthase sulfurylase [K21029; EC 2.7.7.80]
moaC (METDI5724): molybdenum cofactor biosynthesis protein C [K03637; EC 4.6.1.17]
moaB (METDI1143): molybdopterin biosynthesis protein B [K03638; EC 2.7.7.75]
thiS (METDI0583): thiamin biosynthesis proteinsulfur carrier) ThiS [K03154]

Name of this pathway: Sulfur relay system - Methylorubrum extorquens DM4
KEGG pathway mdi04122
Class: Genetic Information Processing > Folding, sorting and degradation
